One subsystem of EMBL GEMs Nocardia vermiculata NBRC 100427, a genome-scale metabolic model of Nocardia vermiculata NBRC 100427: 5 reactions and 7 genes.
The model file names no subsystems; reactions are grouped by the subsystem or pathway that their identifiers have in BiGG, VMH, KEGG or MetaCyc, so a group may be only a fragment of its pathway.

1. Glutaminase, EC 6.3.5.5
   L-Glutamine + H2O → L-Glutamate + Ammonium  (cytosol)
   Genes: WP_067872887.1

2. Glutamate Decarboxylase, EC 4.1.1.15
   L-Glutamate + H+ → 4-Aminobutanoate + CO2  (cytosol)
   Genes: WP_067875327.1

3. Glutamate dehydrogenase  NAD, EC 1.4.1.4
   L-Glutamate + H2O + NAD+ → 2-Oxoglutarate + H+ + NADH + Ammonium  (cytosol)
   Genes: WP_067868811.1 or WP_084475436.1

4. Glutamate dehydrogenase (NADP), EC 1.4.1.4
   L-Glutamate + H2O + NADP+ ⇌ 2-Oxoglutarate + H+ + NADPH + Ammonium  (cytosol)
   Genes: WP_067877384.1 or WP_084475436.1

5. Glutamate synthase (NADPH), EC 1.4.1.13
   2-Oxoglutarate + L-Glutamine + H+ + NADPH → 2 L-Glutamate + NADP+  (cytosol)
   Genes: WP_067870443.1 and WP_084473991.1

Genes: WP_067875327.1, WP_067868811.1, WP_084475436.1, WP_067877384.1, WP_067872887.1, WP_067870443.1, WP_084473991.1

Subsystem: Glutamate metabolism